# Naphthalene degradation - Sediminicurvatus halobius
KEGG pathway shai00626
Organism: Sediminicurvatus halobius (Prokaryotes > Bacteria > other Gammaproteobacteria > Sediminicurvatus)
Derived from the reference map by orthology, which does not show that the pathway is active here.
Class: Metabolism > Xenobiotics biodegradation and metabolism

[Reactions]
* 1-Hydroxymethylnaphthalene => 1-Naphthaldehyde. 1-Hydroxymethylnaphthalene + NAD+ <=> 1-Naphthaldehyde + NADH + H+ (R06917, EC 1.1.1.1). Catalysed by S-(hydroxymethyl)glutathione dehydrogenase / alcohol dehydrogenase: LMH63_10795.
* (2-Naphthyl)methanol => 2-Naphthaldehyde. (2-Naphthyl)methanol + NAD+ <=> 2-Naphthaldehyde + NADH + H+ (R06927, EC 1.1.1.1). Catalysed by S-(hydroxymethyl)glutathione dehydrogenase / alcohol dehydrogenase: LMH63_10795.
